N(7)-methylguanine-tRNA biosynthesis in Rahnella contaminans

Class: tRNA modification. Proteins placed by automatic annotation (unreviewed entries).

Member: tRNA (guanine(46)-N(7))-methyltransferase (EC 2.1.1.33). Genes: trmB (GW579_11370, A0A6M2B4P5)
  guanosine(46) in tRNA + S-adenosyl-L-methionine = N(7)-methylguanosine(46) in tRNA + S-adenosyl-L-homocysteine [RHEA:42708]
